Organism: Paraburkholderia acidiphila. Proteins placed by automatic annotation (unreviewed entries).

Sub-pathway: D-alanine from L-alanine
Step 1 of 1: alanine racemase (EC 5.1.1.1). Genes: alr (FAZ97_06200, A0A7Z2G3H2), alr (FAZ97_30480, A0A7Z2GD51)
  L-alanine = D-alanine [RHEA:20249]

Pathway: D-alanine biosynthesis (amino-acid biosynthesis) in Paraburkholderia acidiphila.
